A KEGG organism pathway
Organism: Kwoniella shandongensis (Eukaryotes > Fungi > Basidiomycetes > Tremellomycetes)
The steps and any description are KEGG's general ones. This genome's genes are matched to them by orthology.
Only part of this genome's gene assignments is listed here.

## Reaction sequence 1 (genes listed for only part of it)
1. L-Glutamate => N-Acetyl-L-glutamate. Acetyl-CoA + L-Glutamate <=> CoA + N-Acetyl-L-glutamate (R00259, EC 2.3.1.1). Catalysed by amino-acid N-acetyltransferase: CI109_102468 (43588511).
2. N-Acetyl-L-glutamate => N-Acetyl-L-glutamate 5-phosphate. ATP + N-Acetyl-L-glutamate <=> ADP + N-Acetyl-L-glutamate 5-phosphate (R02649, EC 2.7.2.8). Catalysed by N-acetyl-gamma-glutamyl-phosphate reductase / acetylglutamate kinase: CI109_105648 (43587664).
3. N-Acetyl-L-glutamate 5-phosphate => N-Acetyl-L-glutamate 5-semialdehyde. N-Acetyl-L-glutamate 5-semialdehyde + Orthophosphate + NADP+ <=> N-Acetyl-L-glutamate 5-phosphate + NADPH + H+ (R03443, EC 1.2.1.38). Catalysed by N-acetyl-gamma-glutamyl-phosphate reductase / acetylglutamate kinase: CI109_105648.
4. N-Acetyl-L-glutamate 5-semialdehyde => N-Acetylornithine. N-Acetylornithine + 2-Oxoglutarate <=> N-Acetyl-L-glutamate 5-semialdehyde + L-Glutamate (R02283, EC 2.6.1.11). Catalysed by acetylornithine aminotransferase: CI109_105161 (43587300).
5. N-Acetylornithine => L-Ornithine. Reaction R00669 or R02282.

## Reaction sequence 2
1. Carbamoyl phosphate + L-Ornithine => L-Citrulline. Carbamoyl phosphate + L-Ornithine <=> Orthophosphate + L-Citrulline (R01398, EC 2.1.3.3). Catalysed by ornithine carbamoyltransferase: CI109_102458 (43588521).
2. L-Citrulline + L-Aspartate => N-(L-Arginino)succinate. ATP + L-Citrulline + L-Aspartate <=> AMP + Diphosphate + N-(L-Arginino)succinate (R01954, EC 6.3.4.5). Catalysed by argininosuccinate synthase: CI109_106594 (43588077).
3. N-(L-Arginino)succinate => L-Arginine + Fumarate. N-(L-Arginino)succinate <=> Fumarate + L-Arginine (R01086, EC 4.3.2.1). Catalysed by argininosuccinate lyase: CI109_102469 (43588510).

## Reaction sequence 3 (genes listed for only part of it)
1. Ammonia => L-Glutamine. ATP + L-Glutamate + Ammonia <=> ADP + Orthophosphate + L-Glutamine (R00253, EC 6.3.1.2). Catalysed by glutamine synthetase: CI109_107219 (43587802), CI109_105085 (43589613).
2. L-Glutamine => Carbamoyl phosphate. 2 ATP + L-Glutamine + HCO3- + H2O <=> 2 ADP + Orthophosphate + L-Glutamate + Carbamoyl phosphate (R00575, EC 6.3.5.5). Catalysed by carbamoyl-phosphate synthase large subunit: CI109_102103 (43591165); carbamoyl-phosphate synthase small subunit: CI109_106641 (43592496); carbamoyl-phosphate synthase / aspartate carbamoyltransferase: CI109_103412 (43589790).
3. Carbamoyl phosphate => L-Citrulline. Reaction R01398 (CI109_102458), as in step 1 of reaction sequence 2.
4. L-Citrulline => N-(L-Arginino)succinate. Reaction R01954 (CI109_106594), as in step 2 of reaction sequence 2.
5. N-(L-Arginino)succinate => L-Arginine. Reaction R01086 (CI109_102469), as in step 3 of reaction sequence 2.
6. L-Arginine => CO2 + Ammonia. Reaction R13308.

## Further reactions
L-Arginine => L-Ornithine + Urea. L-Arginine + H2O <=> L-Ornithine + Urea (R00551, EC 3.5.3.1). Catalysed by arginase: CI109_103759 (43585845).
L-Glutamate <=> Ammonia. L-Glutamate + NAD+ + H2O <=> 2-Oxoglutarate + Ammonia + NADH + H+ (R00243, EC 1.4.1.2). Catalysed by glutamate dehydrogenase: CI109_106668 (43591697).
L-Glutamate <=> Ammonia. L-Glutamate + NADP+ + H2O <=> 2-Oxoglutarate + Ammonia + NADPH + H+ (R00248, EC 1.4.1.4). Catalysed by glutamate dehydrogenase (NADP+): CI109_100956 (43586723).
L-Glutamine => Ammonia. L-Glutamine + H2O <=> L-Glutamate + Ammonia (R00256, EC 6.3.5.5). Catalysed by carbamoyl-phosphate synthase large subunit: CI109_102103; carbamoyl-phosphate synthase small subunit: CI109_106641; carbamoyl-phosphate synthase / aspartate carbamoyltransferase: CI109_103412.
Urea => Ammonia + HCO3-. Urea + 2 H2O <=> HCO3- + 2 Ammonia (R13420, EC 3.5.1.5). Catalysed by urease: CI109_101150 (43586919).
2-Oxoglutarate => L-Glutamate. L-Alanine + 2-Oxoglutarate <=> Pyruvate + L-Glutamate (R00258, EC 2.6.1.2). Catalysed by alanine transaminase: CI109_103774 (43585830).
2-Oxoglutarate => L-Glutamate. L-Aspartate + 2-Oxoglutarate <=> Oxaloacetate + L-Glutamate (R00355, EC 2.6.1.1). Catalysed by aspartate aminotransferase, mitochondrial: CI109_105367 (43591629), CI109_105348 (43592224).

The pathway described above: Arginine biosynthesis - Kwoniella shandongensis
KEGG pathway ksn00220
Class: Metabolism > Amino acid metabolism

## Modules complete in this genome
Ornithine biosynthesis, glutamate => ornithine (M00028)
Arginine biosynthesis, ornithine => arginine (M00844)
